A KEGG organism pathway
Organism: Neomonachus schauinslandi (Hawaiian monk seal) (Eukaryotes > Animals > Mammals > Carnivora)
Projected from a reference pathway through KEGG orthologs, so not all of it need apply to this organism.

Interactions and regulation (reference wiring, genes placed by orthology):
- Key: -> activation, -| inhibition, => induced expression, =| repressed expression, --- binding, -+- dissociation, ..> indirect effect, -/- lost interaction, ... state change.
- EGF -> EGFR
- EGFR -> PIK3CB group (PIK3CB, PIK3CD, PIK3CA, PIK3R2, PIK3R1, 110575009 [PIK3R1_2_3]); GRB2
- GRB2 -> SOS1/SOS2
- SOS1/SOS2 -> HRAS group (HRAS, KRAS, NRAS, 123323805 [HRAS])
- HRAS group -> BRAF/RAF1/ARAF
- BRAF/RAF1/ARAF -> MAP2K1/MAP2K2 (phosphorylation)
- MAP2K1/MAP2K2 -> MAPK1/MAPK3 (phosphorylation)
- MAPK1/MAPK3 -> ELK1 (phosphorylation)
- PIK3CB group is linked to PDPK1 and ILK via Phosphatidylinositol-3,4,5-trisphosphate
- ILK -> AKT1/AKT3/AKT2 (phosphorylation)
- AKT1/AKT3/AKT2 -| CASP9; BAD; FOXO3 (phosphorylation)
- PDPK1 -> AKT1/AKT3/AKT2 (phosphorylation)
- KRAS -> BRAF/RAF1/ARAF
- the complex of AXIN1/AXIN2 + GSK3B + APC/APC2 -/- CTNNB1
- CTNNB1 -> TCF7 group (TCF7, TCF7L1, TCF7L2, LEF1)
- TCF7 group => MYC; CCND1
- TP53 -/- CDKN1A; GADD45A/GADD45G/GADD45B; BAX; BAK1; DDB2; POLK

Genes:
- PIK3CB (110570825): phosphatidylinositol 4,5-bisphosphate 3-kinase catalytic subunit beta isoform [K00922; EC 2.7.1.153]
- PIK3CD (110575119): phosphatidylinositol 4,5-bisphosphate 3-kinase catalytic subunit delta isoform isoform X1 [K00922; EC 2.7.1.153]
- PIK3CA (110582352): phosphatidylinositol 4,5-bisphosphate 3-kinase catalytic subunit alpha isoform [K00922; EC 2.7.1.153]
- APC (110590627): adenomatous polyposis coli protein isoform X1 [K02085]
- APC2 (110593901): adenomatous polyposis coli protein 2 isoform X1 [K02085]
- CTNNB1 (110569652): catenin beta-1 [K02105]
- AXIN1 (110587966): axin-1 isoform X1 [K02157]
- BAD (110575945): bcl2-associated agonist of cell death isoform X1 [K02158]
- BAX (110572854): apoptosis regulator BAX isoform X3 [K02159]
- TCF7 (110590995): transcription factor 7 isoform X1 [K02620]
- PIK3R2 (110574558): phosphatidylinositol 3-kinase regulatory subunit beta isoform X1 [K02649]
- 110575009: phosphoinositide-3-kinase regulatory subunit alpha/beta/delta [K02649]
- PIK3R1 (110591287): phosphatidylinositol 3-kinase regulatory subunit alpha isoform X1 [K02649]
- HRAS (110582206): GTPase HRas isoform X1 [K02833]
- 123323805: GTPase HRas-like [K02833]
- GSK3B (110582720): glycogen synthase kinase-3 beta isoform X1 [K03083; EC 2.7.11.26]
- SOS1 (110587156): son of sevenless homolog 1 isoform X1 [K03099]
- SOS2 (110590530): son of sevenless homolog 2 isoform X1 [K03099]
- POLK (110587463): DNA polymerase kappa isoform X1 [K03511; EC 2.7.7.7]
- EGF (110575510): pro-epidermal growth factor isoform X1 [K04357]
- EGFR (110592687): epidermal growth factor receptor isoform X1 [K04361; EC 2.7.10.1]
- GRB2 (110572604): growth factor receptor-bound protein 2 [K04364]
- BRAF (110582758): serine/threonine-protein kinase B-raf isoform X1 [K04365; EC 2.7.11.1]
- RAF1 (110584928): RAF proto-oncogene serine/threonine-protein kinase isoform X2 [K04366; EC 2.7.11.1]
- MAP2K1 (110584045): dual specificity mitogen-activated protein kinase kinase 1 [K04368; EC 2.7.12.2]
- MAP2K2 (110593734): dual specificity mitogen-activated protein kinase kinase 2 [K04369; EC 2.7.12.2]
- MAPK1 (110578336): mitogen-activated protein kinase 1 isoform X1 [K04371; EC 2.7.11.24]
- MAPK3 (110589825): mitogen-activated protein kinase 3 [K04371; EC 2.7.11.24]
- ELK1 (110571415): ETS domain-containing protein Elk-1 isoform X1 [K04375]
- MYC (110578930): myc proto-oncogene protein [K04377]
- AXIN2 (110570475): axin-2 isoform X1 [K04385]
- CASP9 (110574689): caspase-9 isoform X2 [K04399; EC 3.4.22.62]
- GADD45A (110571814): growth arrest and DNA damage-inducible protein GADD45 alpha isoform X1 [K04402]
- GADD45G (110584301): growth arrest and DNA damage-inducible protein GADD45 gamma isoform X1 [K04402]
- GADD45B (110593844): growth arrest and DNA damage-inducible protein GADD45 beta isoform X2 [K04402]
- TP53 (110584444): cellular tumor antigen p53 [K04451]
- AKT1 (110571694): RAC-alpha serine/threonine-protein kinase [K04456; EC 2.7.11.1]
- AKT3 (110574156): RAC-gamma serine/threonine-protein kinase [K04456; EC 2.7.11.1]
- AKT2 (110590250): RAC-beta serine/threonine-protein kinase [K04456; EC 2.7.11.1]
- TCF7L1 (110587588): transcription factor 7-like 1 [K04490]
- TCF7L2 (110589494): transcription factor 7-like 2 isoform X1 [K04491]
- LEF1 (110575521): lymphoid enhancer-binding factor 1 isoform X1 [K04492]
- CCND1 (110576391): G1/S-specific cyclin-D1 [K04503]
- ERBB2 (110593180): receptor tyrosine-protein kinase erbB-2 isoform X5 [K05083; EC 2.7.10.1]
- 110593709: LOW QUALITY PROTEIN: cadherin-1-like [K05689]
- CDH1 (110594235): LOW QUALITY PROTEIN: cadherin-1 [K05689]
- CTNNA2 (110588881): catenin alpha-2 isoform X1 [K05691]
- CTNNA3 (110589597): catenin alpha-3 [K05691]
- CTNNA1 (110590992): catenin alpha-1 [K05691]
- ILK (110576525): integrin-linked protein kinase isoform X1 [K06272; EC 2.7.11.1]
- PDPK1 (110587808): 3-phosphoinositide-dependent protein kinase 1 [K06276; EC 2.7.11.1]
- CDKN1A (110575681): cyclin-dependent kinase inhibitor 1 isoform X2 [K06625]
- KRAS (110580861): GTPase KRas isoform X1 [K07827]
- NRAS (110580342): GTPase NRas [K07828]
- MLH1 (110594335): DNA mismatch repair protein MLH1 [K08734]
- ARAF (110571460): serine/threonine-protein kinase A-Raf isoform X1 [K08845; EC 2.7.11.1]
- FOXO3 (110583686): forkhead box protein O3 [K09408]
- DDB2 (110575769): DNA damage-binding protein 2 isoform X1 [K10140]
- BAK1 (110575593): bcl-2 homologous antagonist/killer [K14021]

The pathway described above: Endometrial cancer - Neomonachus schauinslandi (Hawaiian monk seal)
KEGG pathway nsu05213
Class: Human Diseases > Cancer: specific types

Endometrial cancer (EC) is the most common gynaecological malignancy and the fourth most common malignancy in women in the developed world after breast, colorectal and lung cancer. Two types of endometrial carcinoma are distinguished with respect to biology and clinical course. Type-I carcinoma is related to hyperestrogenism by association with endometrial hyperplasia, frequent expression of estrogen and progesterone receptors and younger age, whereas type-II carcinoma is unrelated to estrogen, associated with atrophic endometrium, frequent lack of estrogen and progesterone receptors and older age. The morphologic differences in these cancers are mirrored in their molecular genetic profile with type I showing defects in DNA-mismatch repair and mutations in PTEN, K-ras, and beta-catenin, and type II showing aneuploidy, p53 mutations, and her2/neu amplification.
